Fructose and mannose metabolism - Sulfuriferula sp. AH1
KEGG pathway sulf00051
Organism: Sulfuriferula sp. AH1 (Prokaryotes > Bacteria > Betaproteobacteria > Sulfuriferula)
The steps and any description are KEGG's general ones. This genome's genes are matched to them by orthology.
Class: Metabolism > Carbohydrate metabolism

GDP-Man biosynthesis, Fru-6P => GDP-Man (module M01000, complete in this genome)
(1) D-Fructose 6-phosphate <=> D-Mannose 6-phosphate. D-Mannose 6-phosphate <=> D-Fructose 6-phosphate (R00772, EC 5.3.1.8). Catalysed by mannose-1-phosphate guanylyltransferase / mannose-6-phosphate isomerase: CAP31_11810, CAP31_13025.
(2) D-Mannose 6-phosphate <=> D-Mannose 1-phosphate (R01818, EC 5.4.2.8). Catalysed by phosphomannomutase / phosphoglucomutase: CAP31_10450.
(3) D-Mannose 1-phosphate => GDP-mannose. GTP + D-Mannose 1-phosphate <=> Diphosphate + GDP-mannose (R00885, EC 2.7.7.13). Catalysed by mannose-1-phosphate guanylyltransferase / mannose-6-phosphate isomerase: CAP31_11810, CAP31_13025.

GDP-6-deoxy-Tal biosynthesis, GDP-Man => GDP-6-deoxy-Tal (module M01019, complete in this genome)
(1) GDP-mannose => GDP-4-dehydro-6-deoxy-D-mannose. GDP-mannose <=> GDP-4-dehydro-6-deoxy-D-mannose + H2O (R00888, EC 4.2.1.47). Catalysed by GDPmannose 4,6-dehydratase: CAP31_11790.
(2) GDP-4-dehydro-6-deoxy-D-mannose => GDP-6-deoxy-D-talose. GDP-6-deoxy-D-talose + NAD+ <=> GDP-4-dehydro-6-deoxy-D-mannose + NADH + H+ (R03396, EC 1.1.1.135). Catalysed by GDP-6-deoxy-D-talose 4-dehydrogenase: CAP31_11785. Alternatively: GDP-6-deoxy-D-talose + NADP+ <=> GDP-4-dehydro-6-deoxy-D-mannose + NADPH + H+ (R03398, EC 1.1.1.135). Catalysed by GDP-6-deoxy-D-talose 4-dehydrogenase: CAP31_11785.

Further reactions
D-Fructose => D-Fructose 6-phosphate. ATP + D-Fructose <=> ADP + D-Fructose 6-phosphate (R00760, EC 2.7.1.4). Catalysed by fructokinase: CAP31_09840.
D-Fructose 1,6-bisphosphate => D-Fructose 6-phosphate. D-Fructose 1,6-bisphosphate + H2O <=> D-Fructose 6-phosphate + Orthophosphate (R00762, EC 3.1.3.11). Catalysed by fructose-1,6-bisphosphatase I: CAP31_13970.
D-Fructose 1,6-bisphosphate <=> D-Glyceraldehyde 3-phosphate. D-Fructose 1,6-bisphosphate <=> Glycerone phosphate + D-Glyceraldehyde 3-phosphate (R01068, EC 4.1.2.13). Catalysed by fructose-bisphosphate aldolase, class I: CAP31_09565; fructose-bisphosphate aldolase, class II: CAP31_03175, CAP31_04690, CAP31_00910.
D-Glyceraldehyde 3-phosphate <=> Glycerone phosphate (R01015, EC 5.3.1.1). Catalysed by triosephosphate isomerase (TIM): CAP31_02810.
D-Fructose 1-phosphate <=> Glycerone phosphate + D-Glyceraldehyde (R02568, EC 4.1.2.13). Catalysed by fructose-bisphosphate aldolase, class I: CAP31_09565; fructose-bisphosphate aldolase, class II: CAP31_03175, CAP31_04690, CAP31_00910.
D-Mannose => D-Mannose 6-phosphate. Protein N(pi)-phospho-L-histidine + D-Mannose <=> Protein histidine + D-Mannose 6-phosphate (R02630, EC 2.7.1.191). Catalysed by mannose PTS system EIIA component: CAP31_04240.

Modules complete in this genome
GDP-Man biosynthesis, Fru-6P => GDP-Man (M01000)
GDP-6-deoxy-Tal biosynthesis, GDP-Man => GDP-6-deoxy-Tal (M01019)
